UDP-alpha-D-glucuronate biosynthesis in Micromonospora phaseoli

Class: Nucleotide-sugar biosynthesis. Proteins placed by automatic annotation (unreviewed entries).

Sub-pathway: UDP-alpha-D-glucuronate from UDP-alpha-D-glucose
Step 1 of 1: UDP-glucose 6-dehydrogenase (EC 1.1.1.22). Genes: SAMN05443287_105322 (A0A1H7A6C4)
  UDP-alpha-D-glucose + 2 NAD(+) + H2O = UDP-alpha-D-glucuronate + 2 NADH + 3 H(+) [RHEA:23596]
